MapMan bin: Protein biosynthesis > ribosome biogenesis > small ribosomal subunit (SSU) > SSU processome > pre-40S ribosomal subunit nuclear assembly > assembly factor (SWA3/RH36)
Species: Olea europaea
Database: MapMan bin assignment (PLAZA 5.0)
Identifier: 17.1.3.2.1.14
Parent bin: Protein biosynthesis > ribosome biogenesis > small ribosomal subunit (SSU) > SSU processome > pre-40S ribosomal subunit nuclear assembly

Genes assigned to this bin (1):
- Oeu044449.2
